Phosphatidylethanolamine biosynthesis in Fusarium circinatum

Class: Phospholipid metabolism. Proteins placed by automatic annotation (unreviewed entries).

Sub-pathway: phosphatidylethanolamine from CDP-diacylglycerol
Step 1 of 2: CDP-diacylglycerol--serine O-phosphatidyltransferase (EC 2.7.8.8). Genes: FCIRC_9494 (A0A8H5WSK2)
  a CDP-1,2-diacyl-sn-glycerol + L-serine = a 1,2-diacyl-sn-glycero-3-phospho-L-serine + CMP + H(+) [RHEA:16913]
Step 2 of 2: phosphatidylserine decarboxylase (EC 4.1.1.65). Genes: PSD2 (FCIRC_4466, A0A8H5U9W5), PSD1 (FCIRC_5685, A0A8H5X4D1)
  a 1,2-diacyl-sn-glycero-3-phospho-L-serine + H(+) = a 1,2-diacyl-sn-glycero-3-phosphoethanolamine + CO2 [RHEA:20828]

Not placed at a step:
Other members. Genes: FCIRC_200 (A0A8H5XEE2)
